common wart
Mus musculus, Rat Genome Database disease ontology annotations

A viral infectious disease that results in infection located in skin, has material basis in human papillomavirus (types 2 and 4). This infection is characterized by a raised wart with roughened surface, most common on hands, but can grow anywhere on the body.

Identifier: DOID:11165
Parent terms: is a Human papillomavirus infectious disease
Evidence codes: ISO sequence orthology

Genes annotated directly (1):
- H2-Ab1 (histocompatibility 2, class II antigen A, beta 1): susceptibility, ISO PMID:15257408
